Organism: Candidatus Thioglobus autotrophicus. Proteins placed by automatic annotation (unreviewed entries).

Sub-pathway: GMP from XMP (L-Gln route)
Step 1 of 1: GMP synthase (glutamine-hydrolyzing) (EC 6.3.5.2). Genes: guaA (SP60_02610, A0A0M4PK55)
  XMP + L-glutamine + ATP + H2O = GMP + L-glutamate + AMP + diphosphate + 2 H(+) [RHEA:11680]

Pathway: GMP biosynthesis (purine metabolism) in Candidatus Thioglobus autotrophicus.
